Organism: Pontimonas salivibrio CL-TW6, genome GCF_002950575.1 (Actinomycetota); 2 of 2 orthologous groups of one pathway present.

- AdhE, Succinate-semialdehyde dehydrogenase (COG1012; EC 1.2.1.16): C3B54_RS01005 (WP_104912851.1, 541 aa), C3B54_RS01080 (WP_104912863.1, 1180 aa), C3B54_RS02765 (WP_104913141.1, 507 aa), C3B54_RS03975 (WP_104913346.1, 486 aa), C3B54_RS03980 (WP_104913347.1, 287 aa), C3B54_RS06115 (WP_211286282.1, 477 aa), C3B54_RS06275 (WP_104913734.1, 488 aa), C3B54_RS06570 (WP_104914315.1, 497 aa), C3B54_RS06650 (WP_104913801.1, 491 aa), C3B54_RS07345 (WP_104913915.1, 458 aa)
  (1) succinate semialdehyde + NADP(+) + H2O = succinate + NADPH + 2 H(+). (2) succinate semialdehyde + NAD(+) + H2O = succinate + NADH + 2 H(+)
- PutA, Proline dehydrogenase (COG0506; EC 1.5.5.2): C3B54_RS01080 (WP_104912863.1, 1180 aa)
  L-proline + a quinone = (S)-1-pyrroline-5-carboxylate + a quinol + H(+)

Pathway or system: Proline degradation.
